Organism: Micromonospora citrea. Proteins placed by automatic annotation (unreviewed entries).

Sub-pathway: L-serine from 3-phospho-D-glycerate
Step 1 of 3: phosphoglycerate dehydrogenase (EC 1.1.1.95); 2-oxoglutarate reductase (EC 1.1.1.399). Genes: GA0070606_1920 (A0A1C6UE95)
  (2R)-3-phosphoglycerate + NAD(+) = 3-phosphooxypyruvate + NADH + H(+) [RHEA:12641]
  (R)-2-hydroxyglutarate + NAD(+) = 2-oxoglutarate + NADH + H(+) [RHEA:49612]
Step 2 of 3: phosphoserine transaminase (EC 2.6.1.52). Genes: GA0070606_2716 (A0A1C6UTG8)
  O-phospho-L-serine + 2-oxoglutarate = 3-phosphooxypyruvate + L-glutamate [RHEA:14329]
  4-(phosphooxy)-L-threonine + 2-oxoglutarate = (R)-3-hydroxy-2-oxo-4-phosphooxybutanoate + L-glutamate [RHEA:16573]

Pathway: L-serine biosynthesis (amino-acid biosynthesis) in Micromonospora citrea.
